A KEGG organism pathway
Organism: Legionella spiritensis (Prokaryotes > Bacteria > other Gammaproteobacteria > Legionella)
Projected from a reference pathway through KEGG orthologs, so not all of it need apply to this organism.

[Reaction sequence 1]
1. Acetyl-CoA <=> Acetyl phosphate. Acetyl-CoA + Orthophosphate <=> CoA + Acetyl phosphate (R00230, EC 2.3.1.8). Catalysed by phosphate acetyltransferase: pta_2 (NCTC12082_01704); phosphate acetyltransferase: pta_1 (NCTC12082_00611).
2. Acetyl phosphate <=> Acetate. ATP + Acetate <=> ADP + Acetyl phosphate (R00315, EC 2.7.2.1). Catalysed by acetate kinase: ackA_2 (NCTC12082_01705), ackA_1 (NCTC12082_00612).

[Reaction sequence 2 (genes listed for only part of it)]
1. Acetyl-CoA => Pyruvate. 2 Reduced ferredoxin + Acetyl-CoA + CO2 + 2 H+ <=> 2 Oxidized ferredoxin + Pyruvate + CoA (R01196, EC 1.2.7.11). Catalysed by 2-oxoglutarate/2-oxoacid ferredoxin oxidoreductase subunit alpha: porA (NCTC12082_00928); 2-oxoglutarate/2-oxoacid ferredoxin oxidoreductase subunit beta: NCTC12082_00927.
2. Pyruvate => Phosphoenolpyruvate. ATP + Pyruvate + H2O <=> AMP + Phosphoenolpyruvate + Orthophosphate (R00199, EC 2.7.9.2). Catalysed by pyruvate, water dikinase: ppsA (NCTC12082_00773).
3. Phosphoenolpyruvate => Oxaloacetate. Reaction R00345. No gene is listed for this step.
Alternative to steps 2-3: Pyruvate => Oxaloacetate. ATP + Pyruvate + HCO3- <=> ADP + Orthophosphate + Oxaloacetate (R00344, EC 6.4.1.1). Catalysed by pyruvate carboxylase subunit A: accC_1 (NCTC12082_01813); pyruvate carboxylase subunit B: cfiA (NCTC12082_02647).
4. Oxaloacetate => (S)-Malate. (S)-Malate + NAD+ <=> Oxaloacetate + NADH + H+ (R00342, EC 1.1.1.37). Catalysed by malate dehydrogenase: mdh (NCTC12082_02637).
5. (S)-Malate <=> Fumarate. (S)-Malate <=> Fumarate + H2O (R01082, EC 4.2.1.2). Catalysed by fumarate hydratase, class II: fumC (NCTC12082_01988).
6. Fumarate <=> Succinate. Quinone + Succinate <=> Hydroquinone + Fumarate (R02164, EC 1.3.5.1). Catalysed by succinate dehydrogenase flavoprotein subunit: sdhA (NCTC12082_01799); succinate dehydrogenase iron-sulfur subunit: sdhB (NCTC12082_01798); succinate dehydrogenase cytochrome b subunit: sdhC (NCTC12082_01801); succinate dehydrogenase membrane anchor subunit: sdhD (NCTC12082_01800).
7. Succinate => Succinyl-CoA. ATP + Succinate + CoA <=> ADP + Orthophosphate + Succinyl-CoA (R00405, EC 6.2.1.5). Catalysed by succinyl-CoA synthetase alpha subunit: sucD (NCTC12082_01794); succinyl-CoA synthetase beta subunit: sucC (NCTC12082_01795).
8. Succinyl-CoA => 2-Oxoglutarate. 2 Reduced ferredoxin + Succinyl-CoA + CO2 + 2 H+ <=> 2 Oxidized ferredoxin + 2-Oxoglutarate + CoA (R01197, EC 1.2.7.11, 1.2.7.3). Catalysed by 2-oxoglutarate/2-oxoacid ferredoxin oxidoreductase subunit alpha: porA; 2-oxoglutarate/2-oxoacid ferredoxin oxidoreductase subunit beta: NCTC12082_00927.
9. 2-Oxoglutarate => Isocitrate. Isocitrate + NADP+ <=> 2-Oxoglutarate + CO2 + NADPH + H+ (R00267, EC 1.1.1.42). Catalysed by isocitrate dehydrogenase: icd_1 (NCTC12082_00763).
10. Isocitrate => cis-Aconitate. Isocitrate <=> cis-Aconitate + H2O (R01900, EC 4.2.1.3). Catalysed by aconitate hydratase: hacA (NCTC12082_02478), acnA (NCTC12082_00820).
11. cis-Aconitate => Citrate. Citrate <=> cis-Aconitate + H2O (R01325, EC 4.2.1.3). Catalysed by aconitate hydratase: hacA, acnA.
12. Citrate => (3S)-Citryl-CoA. Reaction R01322. No gene is listed for this step.
13. (3S)-Citryl-CoA => Oxaloacetate + Acetyl-CoA. Reaction R00354. No gene is listed for this step.

[Further reactions]
Acetyl-CoA => Malonyl-CoA. ATP + Acetyl-CoA + HCO3- <=> ADP + Orthophosphate + Malonyl-CoA (R00742, EC 6.4.1.2). Catalysed by acetyl-CoA carboxylase, biotin carboxylase subunit: accC_2 (NCTC12082_02644); acetyl-CoA carboxylase carboxyl transferase subunit alpha: accA (NCTC12082_00785); acetyl-CoA carboxylase carboxyl transferase subunit beta: accD (NCTC12082_00578); acetyl-CoA carboxylase biotin carboxyl carrier protein: accB (NCTC12082_02645).
Acetoacetyl-CoA => Acetyl-CoA. 2 Acetyl-CoA <=> CoA + Acetoacetyl-CoA (R00238, EC 2.3.1.9). Catalysed by acetyl-CoA C-acetyltransferase: paaJ (NCTC12082_02859), yfcY (NCTC12082_00256), pcaF (NCTC12082_00374).
10-Formyltetrahydrofolate => 5,10-Methenyltetrahydrofolate. 5,10-Methenyltetrahydrofolate + H2O <=> 10-Formyltetrahydrofolate + H+ (R01655, EC 3.5.4.9). Catalysed by methylenetetrahydrofolate dehydrogenase (NADP+) / methenyltetrahydrofolate cyclohydrolase: folD (NCTC12082_00760).
5,10-Methenyltetrahydrofolate => 5,10-Methylenetetrahydrofolate. 5,10-Methylenetetrahydrofolate + NADP+ <=> 5,10-Methenyltetrahydrofolate + NADPH (R01220, EC 1.5.1.5). Catalysed by methylenetetrahydrofolate dehydrogenase (NADP+) / methenyltetrahydrofolate cyclohydrolase: folD.
Acetate => Acetyl-CoA. ATP + Acetate + CoA <=> AMP + Diphosphate + Acetyl-CoA (R00235, EC 6.2.1.1). Catalysed by acetyl-CoA synthetase: acs (NCTC12082_02179).

This pathway is Carbon fixation pathways in prokaryotes - Legionella spiritensis.
KEGG pathway lss00720
Class: Metabolism > Energy metabolism

[Modules complete in this genome]
Phosphate acetyltransferase-acetate kinase pathway, acetyl-CoA => acetate (M00579)
